# Vesicle trafficking > post-Golgi trafficking > vesicle tethering > RAB-GTPase membrane association > RAB-GDI displacement factor (GDF) activities > B-G-class Rab-GDF protein

Organism: Quercus lobata
Source: MapMan bin assignment (PLAZA 5.0)

Genes assigned to this bin (9):
- LOC115969986 (PRA1 family protein F3-like)
- LOC115984980 (PRA1 family protein B2-like)
- LOC115987964 (PRA1 family protein F3-like)
- PRA1.B4 (prenylated RAB acceptor 1.B4)
- PRA1.C (prenylated RAB acceptor 1.C)
- PRA1.E (prenylated RAB acceptor 1.E)
- PRA7 (PRA1 (Prenylated rab acceptor) family protein)
- QL08p063974
- QL93p0181_0023

Identifier: 22.3.4.4.3.2
Parent bin: Vesicle trafficking > post-Golgi trafficking > vesicle tethering > RAB-GTPase membrane association > RAB-GDI displacement factor (GDF) activities
